# Integrated stress response (ISR) signaling pathway - Chryseobacterium capnotolerans
KEGG pathway ccao04156
Organism: Chryseobacterium capnotolerans (Prokaryotes > Bacteria > Bacteroidota > Chryseobacterium)
Genes are placed on KEGG's reference pathway by orthology. The organism may not use every step.
Class: Cellular Processes > Cell growth and death

Genes:
htpG (H5J24_01835): molecular chaperone HtpG [K04079]
H5J24_07825: tRNA-Met [K14230]
H5J24_07830: tRNA-Met [K14230]
H5J24_07835: tRNA-Met [K14230]
H5J24_07840: tRNA-Met [K14230]
H5J24_07845: tRNA-Met [K14230]
H5J24_07850: tRNA-Met [K14230]
H5J24_18555: tRNA-Ile [K14230]
H5J24_19225: tRNA-Met [K14230]
H5J24_19230: tRNA-Met [K14230]
dnaK (H5J24_03665): molecular chaperone DnaK [K04043]
groL (H5J24_01585): chaperonin GroEL [K04077; EC 5.6.1.7]
